Biosynthesis of DHA-derived sulfido conjugates

Organism: Sus scrofa
Source: Reactome R-SSC-9026395; GO: long-chain fatty acid biosynthetic process (GO:0042759)

Inferred computationally, by protein orthology, from the curated human pathway; names of forms and residue numbers follow that pathway's proteins.

PMID: 27791009, 28802833, 25713027, 25324525

Part of: Biosynthesis of DHA-derived SPMs
Contains the pathways:
- Biosynthesis of protectin and resolvin conjugates in tissue regeneration (PCTR and RCTR)
- Biosynthesis of maresin conjugates in tissue regeneration (MCTR)

Participating genes (sub-pathways included) (2): LOC106510200, LTC4S